A KEGG organism pathway
Organism: Myotis davidii (David's myotis) (Eukaryotes > Animals > Mammals > Chiroptera)
Derived from the reference map by orthology, which does not show that the pathway is active here.

Interactions and regulation (reference wiring, genes placed by orthology):
  CASP3 activates XKR9 group (XKR9, XKR7, XKR6, XKR4).
  CASP3 inhibits ATP8A2 group (ATP8A2, ATP8A1, ATP11B, ATP11C, ATP11A).
  XKR9 group binds BSG/102775070 [BSG].
  XKR9 group changes state to Phosphatidylserine.
  Phosphatidylserine binds MFGE8, GAS6, PROS1, TIMD4/HAVCR2, AGER and STAB1/STAB2.
  MFGE8 binds ITGAV.
  ITGAV binds ITGB3/ITGB5.
  ITGB3/ITGB5 binds PTK2.
  PTK2 phosphorylates BCAR1.
  BCAR1 binds CRK/CRKL.
  CRK/CRKL activates DOCK1 by binding.
  DOCK1 activates RAC1.
  RAC1 activates ABCA1.
  GAS6 binds MERTK, AXL and TYRO3.
  MERTK indirectly activates MAPK1/MAPK3.
  MAPK1/MAPK3 indirectly induces expression of PTGS2 and ATP2A2/ATP2A1/ATP2A3.
  PTGS2 indirectly activates Prostaglandin E2.
  Prostaglandin E2 activates PTGER2/PTGER4.
  PTGER2/PTGER4 indirectly activates CREB1.
  CREB1 induces expression of TGFB1.
  ATP2A2/ATP2A1/ATP2A3 indirectly inhibits CAMK2A/CAMK2D/CAMK2G.
  CAMK2A/CAMK2D/CAMK2G phosphorylates MAPK14 group (MAPK14, MAPK13, MAPK12, MAPK11).
  MAPK14 group phosphorylates MAPKAPK2.
  MAPKAPK2 changes state to ALOX5 (phosphorylation).
  AXL binds ELMO1.
  ELMO1 binds DOCK1.
  TYRO3 binds ELMO1.
  PROS1 binds MERTK and TYRO3.
  TIMD4/HAVCR2 activates RAC1.
  AGER binds RAC1.
  STAB1/STAB2 binds GULP1.
  GULP1 activates RAC1.
  ATP8A2 group binds CDC50A/CDC50B/107185075 [TMEM30].
  ATP8A2 group changes state to Phosphatidylserine.
  ATP binds P2RY2 group (P2RY2, P2RY6, P2RY12, 102760864 [P2RY2]).
  UTP binds P2RY2 group.
  Sphingosine 1-phosphate binds S1PR1.
  S1PR1 activates NFATC2 group (NFATC2, NFATC1, NFATC3, NFATC4).
  NFATC2 group induces expression of HIF1A/ARNT.
  HIF1A/ARNT induces expression of EPO.
  EPO binds EPOR.
  EPOR activates JAK2.
  JAK2 phosphorylates MAPK1/MAPK3.
  CX3CL1 binds CX3CR1.
  CX3CR1 indirectly induces expression of MERTK.
  THBS1 binds CD36.
  CD36 indirectly activates MAP2K1/MAP2K2.
  MAP2K1/MAP2K2 phosphorylates MAPK1/MAPK3.
  ANO6 group (ANO6, ANO3, ANO4, ANO5, ANO7, ANO9) changes state to Phosphatidylserine.
  CALR binds LRP1 and C1QA/C1QB/C1QC.
  C1QA/C1QB/C1QC binds LRP1 and SCARF1.
  LRP1 binds GULP1.
  SCARF1 binds GULP1.
  CD47/102763041 [CD47]/107182578 [CD47] binds SIRPA group (SIRPA, SIRPB1, 102759557 [SIRPA_B1_G], 102759846 [SIRPA_B1_G]).
  SIRPA group activates PTPN6, PTPN11, 102758587 [SIGLEC10] and PECAM1.
  102758587 [SIGLEC10] activates PTPN6 and PTPN11.
  PECAM1 activates PTPN6.
  PECAM1 binds PECAM1.
  ADAM17/ADAM10/ADAM9 inhibits MERTK.
  MEGF10/MEGF11 binds C1QA/C1QB/C1QC and GULP1.
  RAB5A group (RAB5A, RAB5B, RAB5C, 102773543 [RAB5C]) binds TGFBRAP1 group (TGFBRAP1, VPS8, VPS11, VPS16, VPS18, VPS33A).
  S-Adenosyl-L-methionine activates 102755471 [DNMT3].
  102755471 [DNMT3] indirectly inhibits DUSP7 group (DUSP7, DUSP8, DUSP4, DUSP2, DUSP16, DUSP5, 102754387 [DUSP2S]).
  DUSP7 group inhibits MAPK1/MAPK3.
  NAD+ activates SIRT1.
  SIRT1 activates PBX1.
  PBX1 induces expression of IL10.
  SLC66A1 changes state to L-Arginine.
  VPS11 group (VPS11, VPS16, VPS18, VPS33A, VPS39, VPS41) binds RAB7A/RAB7B.
  LIPA activates NR1H3/NR1H2 and PPARD/PPARG.
  NR1H3/NR1H2 induces expression of 102765226 [ALOX15]/102769401 [ALOX15], ABCA1 and TGFB1.
  PLA2G15 activates PPARD/PPARG.
  PPARG binds RXRA.
  PPARG induces expression of MERTK, GAS6, MFGE8 and CD36.

Genes:
  102769800: ubiquinol-cytochrome c reductase iron-sulfur subunit [K00411; EC 7.1.1.8]
  102765226: arachidonate 15-lipoxygenase [K00460; EC 1.13.11.33]
  102769401: arachidonate 15-lipoxygenase [K00460; EC 1.13.11.33]
  ALOX5 (102754419): arachidonate 5-lipoxygenase [K00461; EC 1.13.11.34]
  LIPA (102760878): lipase A, lysosomal acid type [K01052; EC 3.1.1.13]
  102769699: caspase-1 [K01370; EC 3.4.22.36]
  ARG1 (102757784): arginase 1 [K01476; EC 3.5.3.1]
  ARG2 (102765592): arginase 2 [K01476; EC 3.5.3.1]
  ODC1 (102761690): ornithine decarboxylase 1 [K01581; EC 4.1.1.17]
  102772408: ornithine decarboxylase [K01581; EC 4.1.1.17]
  107182155: ornithine decarboxylase [K01581; EC 4.1.1.17]
  CASP3 (102760961): caspase 3 [K02187; EC 3.4.22.56]
  PANX1 (102770105): pannexin 1 [K03443]
  PROS1 (102751434): protein S (alpha) [K03908]
  C1QA (102757592): complement C1q A chain [K03986]
  C1QB (102756834): complement C1q B chain [K03987]
  C1QC (102757117): complement C1q C chain [K03988]
  CX3CR1 (102754091): C-X3-C motif chemokine receptor 1 [K04192]
  PTGER2 (102771588): prostaglandin E receptor 2 [K04259]
  PTGER4 (102764028): prostaglandin E receptor 4 [K04261]
  102760864: P2Y purinoceptor 3-like [K04269]
  P2RY2 (102772279): purinergic receptor P2Y2 [K04269]
  P2RY6 (102766421): pyrimidinergic receptor P2Y6 [K04272]
  S1PR1 (102756389): sphingosine-1-phosphate receptor 1 [K04288]
  P2RY12 (102766801): purinergic receptor P2Y12 [K04298]
  MAP2K1 (102763997): mitogen-activated protein kinase kinase 1 [K04368; EC 2.7.12.2]
  MAP2K2 (102757282): mitogen-activated protein kinase kinase 2 [K04369; EC 2.7.12.2]
  MAPK1 (102769037): mitogen-activated protein kinase 1 [K04371; EC 2.7.11.24]
  MAPK3 (102775211): mitogen-activated protein kinase 3 [K04371; EC 2.7.11.24]
  RAC1 (102759477): ras-related C3 botulinum toxin substrate 1 (rho family, small GTP binding protein Rac1) [K04392]
  CASP7 (102768516): caspase 7 [K04397; EC 3.4.22.60]
  CRK (102758195): CRK proto-oncogene, adaptor protein [K04438]
  CRKL (102761799): CRK like proto-oncogene, adaptor protein [K04438]
  MAPK14 (102755728): mitogen-activated protein kinase 14 [K04441; EC 2.7.11.24]
  MAPK13 (102756012): mitogen-activated protein kinase 13 [K04441; EC 2.7.11.24]
  MAPK12 (102770021): mitogen-activated protein kinase 12 [K04441; EC 2.7.11.24]
  MAPK11 (102770309): mitogen-activated protein kinase 11 [K04441; EC 2.7.11.24]
  MAPKAPK2 (102775090): mitogen-activated protein kinase-activated protein kinase 2 [K04443; EC 2.7.11.1]
  NFATC1 (102763205): nuclear factor of activated T-cells 1 [K04446]
  JAK2 (102768196): Janus kinase 2 [K04447; EC 2.7.10.2]
  DUSP7 (102753896): dual specificity phosphatase 7 [K04459; EC 3.1.3.16, 3.1.3.48]
  DUSP8 (102754339): dual specificity phosphatase 8 [K04459; EC 3.1.3.16, 3.1.3.48]
  102754387: dual specificity protein phosphatase 5-like [K04459; EC 3.1.3.16, 3.1.3.48]
  DUSP4 (102763513): dual specificity phosphatase 4 [K04459; EC 3.1.3.16, 3.1.3.48]
  DUSP2 (102765113): dual specificity phosphatase 2 [K04459; EC 3.1.3.16, 3.1.3.48]
  DUSP16 (102768617): dual specificity phosphatase 16 [K04459; EC 3.1.3.16, 3.1.3.48]
  DUSP5 (102773333): dual specificity phosphatase 5 [K04459; EC 3.1.3.16, 3.1.3.48]
  PPARD (102769682): peroxisome proliferator activated receptor delta [K04504]
  CAMK2A (102764742): calcium/calmodulin dependent protein kinase II alpha [K04515; EC 2.7.11.17]
  CAMK2D (102765684): calcium/calmodulin dependent protein kinase II delta [K04515; EC 2.7.11.17]
  CAMK2G (102773049): calcium/calmodulin dependent protein kinase II gamma [K04515; EC 2.7.11.17]
  LRP1 (102773497): LDL receptor related protein 1 [K04550]
  SPHK1 (102762504): sphingosine kinase 1 [K04718; EC 2.7.1.91]
  SPHK2 (102766668): sphingosine kinase 2 [K04718; EC 2.7.1.91]
  EPOR (102772788): erythropoietin receptor [K05079]
  AXL (102775464): AXL receptor tyrosine kinase [K05115; EC 2.7.10.1]
  TYRO3 (102773421): TYRO3 protein tyrosine kinase [K05116; EC 2.7.10.1]
  MERTK (102761494): MER proto-oncogene, tyrosine kinase [K05117; EC 2.7.10.1]
  EPO (102762912): erythropoietin [K05437]
  IL10 (102774814): interleukin 10 [K05443]
  GAS6 (102764950): growth arrest-specific 6 [K05464]
  CX3CL1 (102773459): C-X3-C motif chemokine ligand 1 [K05508]
  ABCA1 (102769534): ATP binding cassette subfamily A member 1 [K05641]
  PTPN6 (102755999): protein tyrosine phosphatase, non-receptor type 6 [K05697; EC 3.1.3.48]
  PTK2 (102754742): protein tyrosine kinase 2 [K05725; EC 2.7.10.2]
  BCAR1 (102751761): BCAR1, Cas family scaffolding protein [K05726]
  ATP2A2 (102752108): ATPase sarcoplasmic/endoplasmic reticulum Ca2+ transporting 2 [K05853; EC 7.2.2.10]
  ATP2A1 (102759159): ATPase sarcoplasmic/endoplasmic reticulum Ca2+ transporting 1 [K05853; EC 7.2.2.10]
  ATP2A3 (102759459): ATPase sarcoplasmic/endoplasmic reticulum Ca2+ transporting 3 [K05853; EC 7.2.2.10]
  CREB1 (102754892): cAMP responsive element binding protein 1 [K05870]
  ADAM17 (102767398): disintegrin and metalloproteinase domain-containing protein 17 [K06059; EC 3.4.24.86]
  PLA2G15 (102764665): phospholipase A2 group XV [K06129; EC 3.1.1.5]
  CD36 (102766978): CD36 molecule [K06259]
  102763041: leukocyte surface antigen CD47 [K06266]
  CD47 (102768044): CD47 molecule [K06266]
  107182578: uncharacterized LOC107182578 [K06266]
  PECAM1 (102772171): platelet/endothelial cell adhesion molecule [K06471]
  ITGAV (102763517): integrin subunit alpha V [K06487]
  ITGB3 (102761706): integrin subunit beta 3 [K06493]
  BSG (102753501): basigin [K06535]
  102775070: basigin [K06535]
  SIRPA (102757397): signal-regulatory protein alpha/beta1/gamma [K06551]
  102759557: signal-regulatory protein alpha/beta1/gamma [K06551]
  102759846: signal-regulatory protein alpha/beta1/gamma [K06551]
  SIRPB1 (102760711): signal-regulatory protein alpha/beta1/gamma [K06551]
  ITGB5 (102754300): integrin subunit beta 5 [K06588]
  ADAM10 (102754258): disintegrin and metalloproteinase domain-containing protein 10 [K06704; EC 3.4.24.81]
  102758587: sialic acid binding Ig-like lectin 10 [K06749]
  ADAM9 (102757147): disintegrin and metalloproteinase domain-containing protein 9 [K06834; EC 3.4.24.-]
  PTPN11 (102755861): protein tyrosine phosphatase, non-receptor type 11 [K07293; EC 3.1.3.48]
  SLC2A1 (102766250): solute carrier family 2 member 1 [K07299]
  RAB14 (102775092): RAB14, member RAS oncogene family [K07881]
  RAB5A (102755118): RAB5A, member RAS oncogene family [K07887]
  RAB5B (102757494): RAB5B, member RAS oncogene family [K07888]
  RAB5C (102758064): RAB5C, member RAS oncogene family [K07889]
  102773543: ras-related protein Rab-5C [K07889]
  RAB7A (102768624): RAB7A, member RAS oncogene family [K07897; EC 3.6.5.2]
  RAB7B (102754016): RAB7B, member RAS oncogene family [K07898]
  RAB17 (102752654): RAB17, member RAS oncogene family [K07909]
  CALR (102752004): calreticulin [K08057]
  SLC16A1 (102754153): solute carrier family 16 member 1 [K08179]
  HIF1A (102751343): hypoxia inducible factor 1 alpha subunit [K08268]
  RXRA (102762226): retinoid X receptor alpha [K08524]
  PPARG (102771129): peroxisome proliferator activated receptor gamma [K08530]
  NR1H2 (102772676): nuclear receptor subfamily 1 group H member 2 [K08535]
  NR1H3 (102755020): nuclear receptor subfamily 1 group H member 3 [K08536]
  CPT1A (102759504): carnitine palmitoyltransferase 1A [K08765; EC 2.3.1.21]
  ARNT (102771771): aryl hydrocarbon receptor nuclear translocator [K09097]
  PBX1 (102766693): PBX homeobox 1 [K09355]
  CH25H (102760598): cholesterol 25-hydroxylase [K10223; EC 1.14.99.38]
  SIRT1 (102756748): sirtuin 1 [K11411; EC 2.3.1.286]
  PTGS2 (102774808): prostaglandin-endoperoxide synthase 2 [K11987; EC 1.14.99.1]
  ELMO1 (102763070): engulfment and cell motility protein 1 [K12366]
  SGK1 (102766031): serine/threonine-protein kinase Sgk1 [K13302; EC 2.7.11.1]
  TGFB1 (102752983): transforming growth factor beta 1 [K13375]
  DOCK1 (102766017): dedicator of cytokinesis 1 [K13708]
  ATP8A2 (102752128): phospholipid-transporting ATPase [K14802; EC 7.6.2.1]
  ATP8A1 (102770925): phospholipid-transporting ATPase [K14802; EC 7.6.2.1]
  PLA2G6 (102763469): phospholipase A2 group VI [K16343; EC 3.1.1.4]
  THBS1 (102758170): thrombospondin 1 [K16857]
  MFGE8 (102774635): lactadherin [K17253]
  NFATC2 (102762996): nuclear factor of activated T-cells 2 [K17332]
  NFATC3 (102765232): nuclear factor of activated T-cells 3 [K17333]
  NFATC4 (102774663): nuclear factor of activated T-cells 4 [K17334]
  102755471: DNA (cytosine-5)-methyltransferase 3 [K17398; EC 2.1.1.37]
  STAB2 (102765420): stabilin-2 [K19013]
  STAB1 (102764281): stabilin-1 [K19020]
  ANO5 (102769647): anoctamin-5 [K19480]
  ANO3 (102757461): anoctamin-3 [K19498]
  ANO4 (102756986): anoctamin-4 [K19499]
  ANO6 (102769754): anoctamin-6 [K19500]
  ANO7 (102762249): anoctamin-7 [K19501]
  ANO9 (102761962): anoctamin-9 [K19503]
  CPT1B (102764960): carnitine palmitoyltransferase 1B [K19523; EC 2.3.1.21]
  CPT1C (102770000): carnitine palmitoyltransferase 1C [K19524; EC 2.3.1.21]
  AGER (102752127): advanced glycosylation end-product specific receptor [K19722]
  TGFBRAP1 (102774549): transforming growth factor beta receptor associated protein 1 [K20177]
  VPS8 (102770903): VPS8, CORVET complex subunit [K20178]
  VPS11 (102756185): VPS11, CORVET/HOPS core subunit [K20179]
  VPS16 (102762992): VPS16, CORVET/HOPS core subunit [K20180]
  VPS18 (102752639): VPS18, CORVET/HOPS core subunit [K20181]
  VPS33A (102772023): VPS33A, CORVET/HOPS core subunit [K20182]
  VPS39 (102754051): VPS39, HOPS complex subunit [K20183]
  VPS41 (102751845): VPS41, HOPS complex subunit [K20184]
  HAVCR2 (102754073): hepatitis A virus cellular receptor 2 [K20414]
  GULP1 (102753230): GULP, engulfment adaptor PTB domain containing 1 [K23285]
  SLC66A1 (102771646): PQ loop repeat containing 2 [K23678]
  MEGF10 (102752473): multiple EGF like domains 10 [K24068]
  MEGF11 (102772134): multiple EGF like domains 11 [K24068]
  SCARF1 (102772984): scavenger receptor class F member 1 [K24318]
  XKR7 (102763328): XK-related protein 4/6/7 [K26811]
  XKR6 (102768206): XK-related protein 4/6/7 [K26811]
  XKR4 (102771932): XK-related protein 4/6/7 [K26811]
  XKR9 (102771733): XK-related protein 9 [K26814]
  ATP11B (102752686): phospholipid-transporting ATPase [K26934; EC 7.6.2.1]
  ATP11C (102756877): phospholipid-transporting ATPase [K26934; EC 7.6.2.1]
  ATP11A (102768469): phospholipid-transporting ATPase [K26934; EC 7.6.2.1]
  CDC50A (102766278): cell cycle control protein 50 [K26935]
  CDC50B (102773924): cell cycle control protein 50 [K26935]
  107185075: cell cycle control protein 50 [K26935]
  TIMD4 (102770103): T-cell immunoglobulin and mucin domain-containing protein 4 [K26936]

This pathway is Efferocytosis - Myotis davidii (David's myotis).
KEGG pathway myd04148
Class: Cellular Processes > Transport and catabolism
